O-Antigen nucleotide sugar biosynthesis - Stieleria magnilauensis
KEGG pathway smae00541
Organism: Stieleria magnilauensis (Prokaryotes > Bacteria > Planctomycetota > Stieleria)
Genes are placed on KEGG's reference pathway by orthology. The organism may not use every step.
Only part of this genome's gene assignments is listed here.
Class: Metabolism > Glycan biosynthesis and metabolism

[CMP-KDO biosynthesis, ribulose-5P => CMP-KDO (module M00063, complete in this genome)]
1. D-Ribulose 5-phosphate <=> D-Arabinose 5-phosphate. D-Arabinose 5-phosphate <=> D-Ribulose 5-phosphate (R01530, EC 5.3.1.13). Catalysed by arabinose-5-phosphate isomerase: kdsD (TBK1r_14380), kpsF (TBK1r_18360).
2. D-Arabinose 5-phosphate => 3-Deoxy-D-manno-octulosonate 8-phosphate. 3-Deoxy-D-manno-octulosonate 8-phosphate + Orthophosphate <=> Phosphoenolpyruvate + D-Arabinose 5-phosphate + H2O (R03254, EC 2.5.1.55). Catalysed by 2-dehydro-3-deoxyphosphooctonate aldolase (KDO 8-P synthase): kdsA (TBK1r_57690).
3. 3-Deoxy-D-manno-octulosonate 8-phosphate => 3-Deoxy-D-manno-octulosonate. 3-Deoxy-D-manno-octulosonate 8-phosphate + H2O <=> 3-Deoxy-D-manno-octulosonate + Orthophosphate (R03350, EC 3.1.3.45). Catalysed by 3-deoxy-D-manno-octulosonate 8-phosphate phosphatase (KDO 8-P phosphatase): kdsC (TBK1r_14370).
4. 3-Deoxy-D-manno-octulosonate => CMP-3-deoxy-D-manno-octulosonate. CTP + 3-Deoxy-D-manno-octulosonate <=> Diphosphate + CMP-3-deoxy-D-manno-octulosonate (R03351, EC 2.7.7.38). Catalysed by 3-deoxy-manno-octulosonate cytidylyltransferase (CMP-KDO synthetase): kpsU (TBK1r_69080).

[GDP-L-Fuc biosynthesis, GDP-Man => GDP-L-Fuc (module M01016, complete in this genome)]
1. GDP-mannose => GDP-4-dehydro-6-deoxy-D-mannose. GDP-mannose <=> GDP-4-dehydro-6-deoxy-D-mannose + H2O (R00888, EC 4.2.1.47). Catalysed by GDPmannose 4,6-dehydratase: gmd_1 (TBK1r_03920), gmd_2 (TBK1r_19430), gmd_3 (TBK1r_35790).
2. GDP-4-dehydro-6-deoxy-D-mannose => GDP-L-fucose. GDP-L-fucose + NADP+ <=> GDP-4-dehydro-6-deoxy-D-mannose + NADPH + H+ (R05692, EC 1.1.1.271). Catalysed by GDP-L-fucose synthase: fcl (TBK1r_03910).

[dTDP-L-Rha biosynthesis, Glc-1P => dTDP-L-Rha (module M00793, partly present)]
1. D-Glucose 1-phosphate => dTDP-glucose. dTTP + D-Glucose 1-phosphate <=> Diphosphate + dTDP-glucose (R02328, EC 2.7.7.24). Catalysed by glucose-1-phosphate thymidylyltransferase: rmlA1 (TBK1r_29190).
2. dTDP-glucose => dTDP-4-oxo-6-deoxy-D-glucose. dTDP-glucose <=> dTDP-4-oxo-6-deoxy-D-glucose + H2O (R06513, EC 4.2.1.46). Catalysed by dTDP-glucose 4,6-dehydratase: rffG (TBK1r_29200).
3. dTDP-4-oxo-6-deoxy-D-glucose => dTDP-4-dehydro-beta-L-rhamnose. Reaction R06514.
4. dTDP-4-dehydro-beta-L-rhamnose => dTDP-L-rhamnose. Reaction R02777.

[Further reactions]
- UDP-glucose => UDP-glucuronate. UDP-glucose + H2O + 2 NAD+ <=> UDP-glucuronate + 2 NADH + 2 H+ (R00286, EC 1.1.1.22). Catalysed by UDPglucose 6-dehydrogenase: tuaD (TBK1r_03900).
- CDP-3,6-dideoxy-D-glucose <=> CDP-3,6-dideoxy-D-mannose (R04266, EC 5.1.3.10). Catalysed by CDP-paratose 2-epimerase: rfbE (TBK1r_72720).
- UDP-N-acetyl-alpha-D-glucosamine => UDP-N-acetyl-2-amino-2-deoxy-D-glucuronate. UDP-N-acetyl-alpha-D-glucosamine + 2 NAD+ + H2O <=> UDP-N-acetyl-2-amino-2-deoxy-D-glucuronate + 2 NADH + 2 H+ (R00421, EC 1.1.1.136). Catalysed by UDP-N-acetyl-D-glucosamine dehydrogenase: wbpA (TBK1r_67850).
- UDP-N-acetyl-2-amino-2-deoxy-D-glucuronate => UDP-2-acetamido-2-deoxy-alpha-D-ribo-hex-3-uluronate. UDP-N-acetyl-2-amino-2-deoxy-D-glucuronate + NAD+ <=> UDP-2-acetamido-2-deoxy-alpha-D-ribo-hex-3-uluronate + NADH + H+ (R10140, EC 1.1.1.335). Catalysed by UDP-N-acetyl-2-amino-2-deoxyglucuronate dehydrogenase: afr_5 (TBK1r_24040).
- UDP-N-acetyl-alpha-D-glucosamine <=> UDP-N-acetyl-D-mannosamine (R00420, EC 5.1.3.14). Catalysed by UDP-N-acetylglucosamine 2-epimerase (non-hydrolysing): wecB (TBK1r_13560), wbpI (TBK1r_19410).
- D-Mannose 1-phosphate <=> GDP-mannose. GTP + D-Mannose 1-phosphate <=> Diphosphate + GDP-mannose (R00885, EC 2.7.7.13). Catalysed by mannose-1-phosphate guanylyltransferase: manC (TBK1r_67570).

[Modules complete in this genome]
- CMP-KDO biosynthesis, ribulose-5P => CMP-KDO (M00063)
- GDP-L-Fuc biosynthesis, GDP-Man => GDP-L-Fuc (M01016)
